KBase model GCF_001191005.1: Reactions with no subsystem (part 2 of 2)
Organism: Massilia sp. NR 4-1
234 reactions and 253 genes.

113. 6-methyl-trans-oct-2-enoyl-ACP:NAD+ oxidoreductase (A-specific), EC 1.3.1.0
   NADH + H+ + 6-methyl-trans-oct-2-enoyl-ACP => NAD + 6-methyl-octanoyl-ACP  (cytosol)
   Genes: ACZ75_RS12985 and ACZ75_RS09395

114. 6-methyl-octanoyl-ACP:malonyl-[acyl-carrier-protein] C-acyltransferase (decarboxylating), EC 2.3.1.0
   Malonyl-acyl-carrierprotein- + 6-methyl-octanoyl-ACP => CO2 + ACP + 8-methyl-3-oxo-decanoyl-ACP  (cytosol)
   Genes: ACZ75_RS19085 and ACZ75_RS05390 and ACZ75_RS18335 and ACZ75_RS01670 and ACZ75_RS01690

115. 8-methyl-3-oxo-decanoyl-ACP:NADP+ oxidoreductase, EC 1.1.1.0
   NADPH + H+ + 8-methyl-3-oxo-decanoyl-ACP <=> NADP + 8-methyl-3-hydroxy-decanoyl-ACP  (cytosol)
   Genes: ACZ75_RS08270 and ACZ75_RS01680 and ACZ75_RS12685 and ACZ75_RS06550 and ACZ75_RS08960 and ACZ75_RS10095 and ACZ75_RS08525 and ACZ75_RS04985 and ACZ75_RS25665

116. 8-methyl-3-hydroxy-decanoyl-ACP hydro-lyase, EC 4.2.1.0
   8-methyl-3-hydroxy-decanoyl-ACP => H2O + 8-methyl-trans-dec-2-enoyl-ACP  (cytosol)

117. 8-methyl-trans-dec-2-enoyl-ACP:NAD+ oxidoreductase (A-specific), EC 1.3.1.0
   NADH + H+ + 8-methyl-trans-dec-2-enoyl-ACP => NAD + 8-methyl-decanoyl-ACP  (cytosol)
   Genes: ACZ75_RS12985 and ACZ75_RS09395

118. 8-methyl-decanoyl-ACP:malonyl-[acyl-carrier-protein] C-acyltransferase (decarboxylating), EC 2.3.1.0
   Malonyl-acyl-carrierprotein- + 8-methyl-decanoyl-ACP => CO2 + ACP + 10-methyl-3-oxo-dodecanoyl-ACP  (cytosol)
   Genes: ACZ75_RS19085 and ACZ75_RS05390 and ACZ75_RS18335 and ACZ75_RS01670 and ACZ75_RS01690

119. 10-methyl-3-oxo-dodecanoyl-ACP:NADP+ oxidoreductase, EC 1.1.1.0
   NADPH + H+ + 10-methyl-3-oxo-dodecanoyl-ACP <=> NADP + 10-methyl-3-hydroxy-dodecanoyl-ACP  (cytosol)
   Genes: ACZ75_RS08270 and ACZ75_RS12685 and ACZ75_RS01680 and ACZ75_RS06550 and ACZ75_RS08960 and ACZ75_RS10095 and ACZ75_RS04985 and ACZ75_RS08525 and ACZ75_RS25665

120. 10-methyl-3-hydroxy-dodecanoyl-ACP hydro-lyase, EC 4.2.1.0
   10-methyl-3-hydroxy-dodecanoyl-ACP => H2O + 10-methyl-trans-dodec-2-enoyl-ACP  (cytosol)

121. 10-methyl-trans-dodec-2-enoyl-ACP:NADP+ oxidoreductase (A-specific), EC 1.3.1.0
   NADPH + H+ + 10-methyl-trans-dodec-2-enoyl-ACP => NADP + 10-methyl-dodecanoyl-ACP  (cytosol)
   Genes: ACZ75_RS11245

122. 10-methyl-dodecanoyl-ACP:malonyl-[acyl-carrier-protein] C-acyltransferase (decarboxylating), EC 2.3.1.0
   Malonyl-acyl-carrierprotein- + 10-methyl-dodecanoyl-ACP => CO2 + ACP + 12-methyl-3-oxo-tetra-decanoyl-ACP  (cytosol)
   Genes: ACZ75_RS19085 and ACZ75_RS05390 and ACZ75_RS18335 and ACZ75_RS01670 and ACZ75_RS01690

123. 12-methyl-3-oxo-tetra-decanoyl-ACP:NADP+ oxidoreductase, EC 1.1.1.0
   NADPH + H+ + 12-methyl-3-oxo-tetra-decanoyl-ACP <=> NADP + 12-methyl-3-hydroxy-tetra-decanoyl-ACP  (cytosol)
   Genes: ACZ75_RS08270 and ACZ75_RS06550 and ACZ75_RS12685 and ACZ75_RS01680 and ACZ75_RS08960 and ACZ75_RS04985 and ACZ75_RS08525 and ACZ75_RS10095 and ACZ75_RS25665

124. 12-methyl-3-hydroxy-tetra-decanoyl-ACP hydro-lyase, EC 4.2.1.0
   12-methyl-3-hydroxy-tetra-decanoyl-ACP => H2O + 12-methyl-trans-tetra-dec-2-enoyl-ACP  (cytosol)

125. 12-methyl-trans-tetra-dec-2-enoyl-ACP:NAD+ oxidoreductase (A-specific), EC 1.3.1.0
   NADH + H+ + 12-methyl-trans-tetra-dec-2-enoyl-ACP => NAD + 12-methyl-tetra-decanoyl-ACP  (cytosol)
   Genes: ACZ75_RS09395 and ACZ75_RS12985

126. 12-methyl-tetra-decanoyl-ACP:malonyl-[acyl-carrier-protein] C-acyltransferase (decarboxylating), EC 2.3.1.0
   Malonyl-acyl-carrierprotein- + 12-methyl-tetra-decanoyl-ACP => CO2 + ACP + 14-methyl-3-oxo-hexa-decanoyl-ACP  (cytosol)
   Genes: ACZ75_RS19085 and ACZ75_RS05390 and ACZ75_RS18335 and ACZ75_RS01670 and ACZ75_RS01690

127. 14-methyl-3-oxo-hexa-decanoyl-ACP:NADP+ oxidoreductase, EC 1.1.1.0
   NADPH + H+ + 14-methyl-3-oxo-hexa-decanoyl-ACP <=> NADP + 14-methyl-3-hydroxy-hexa-decanoyl-ACP  (cytosol)
   Genes: ACZ75_RS08270 and ACZ75_RS01680 and ACZ75_RS06550 and ACZ75_RS12685 and ACZ75_RS08960 and ACZ75_RS10095 and ACZ75_RS08525 and ACZ75_RS04985 and ACZ75_RS25665

128. 14-methyl-3-hydroxy-hexa-decanoyl-ACP hydro-lyase, EC 4.2.1.0
   14-methyl-3-hydroxy-hexa-decanoyl-ACP => H2O + 14-methyl-trans-hexa-dec-2-enoyl-ACP  (cytosol)

129. 14-methyl-trans-hexa-dec-2-enoyl-ACP:NADP+ oxidoreductase (A-specific), EC 1.3.1.0
   NADPH + H+ + 14-methyl-trans-hexa-dec-2-enoyl-ACP => NADP + 14-methyl-hexa-decanoyl-ACP  (cytosol)
   Genes: ACZ75_RS11245

130. 14-methyl-trans-hexa-dec-2-enoyl-ACP:NAD+ oxidoreductase (A-specific), EC 1.3.1.0
   NADH + H+ + 14-methyl-trans-hexa-dec-2-enoyl-ACP => NAD + 14-methyl-hexa-decanoyl-ACP  (cytosol)
   Genes: ACZ75_RS09395 and ACZ75_RS12985

131. 12-methyl-trans-tetra-dec-2-enoyl-ACP:NADP+ oxidoreductase (A-specific), EC 1.3.1.0
   NADPH + H+ + 12-methyl-trans-tetra-dec-2-enoyl-ACP => NADP + 12-methyl-tetra-decanoyl-ACP  (cytosol)
   Genes: ACZ75_RS11245

132. 10-methyl-trans-dodec-2-enoyl-ACP:NAD+ oxidoreductase (A-specific), EC 1.3.1.0
   NADH + H+ + 10-methyl-trans-dodec-2-enoyl-ACP => NAD + 10-methyl-dodecanoyl-ACP  (cytosol)
   Genes: ACZ75_RS09395 and ACZ75_RS12985

133. 8-methyl-trans-dec-2-enoyl-ACP:NADP+ oxidoreductase (A-specific), EC 1.3.1.0
   NADPH + H+ + 8-methyl-trans-dec-2-enoyl-ACP => NADP + 8-methyl-decanoyl-ACP  (cytosol)
   Genes: ACZ75_RS11245

134. 6-methyl-trans-oct-2-enoyl-ACP:NADP+ oxidoreductase (A-specific), EC 1.3.1.0
   NADPH + H+ + 6-methyl-trans-oct-2-enoyl-ACP => NADP + 6-methyl-octanoyl-ACP  (cytosol)
   Genes: ACZ75_RS11245

135. 4-methyl-trans-hex-2-enoyl-ACP:NAD+ oxidoreductase (A-specific), EC 1.3.1.0
   NADH + H+ + 4-methyl-trans-hex-2-enoyl-ACP => NAD + 4-methyl-hexanoyl-ACP  (cytosol)
   Genes: ACZ75_RS09395 and ACZ75_RS12985

136. anteisoheptadecanoyl-lipoteichoic acid synthesis (n=24), linked, N-acetylglucosamine substituted, EC 2.7.8.-
   24 UDP-N-acetylglucosamine + Anteisoheptadecanoyllipoteichoic acid (n=24), linked, unsubstituted <=> 24 UDP + Anteisoheptadecanoyllipoteichoic acid (n=24), linked, N-acetyl-D-glucosamine  (cytosol)
   Genes: ACZ75_RS23110

137. citrate hydroxymutase, EC 4.2.1.3
   Citrate <=> Isocitrate  (cytosol)
   Genes: ACZ75_RS26500

138. DNA replication
   => DNA replication  (cytosol)
   Genes: ACZ75_RS10540 and ACZ75_RS20635 and ACZ75_RS20155 and ACZ75_RS22730 and ACZ75_RS05045 and ACZ75_RS12075 and ACZ75_RS06855 and ACZ75_RS06695 and ACZ75_RS21465 and ACZ75_RS03445 and ACZ75_RS15685 and ACZ75_RS22735 and ACZ75_RS20640 and ACZ75_RS23470 and ACZ75_RS19895 and ACZ75_RS03455 and ACZ75_RS14570 and ACZ75_RS01380 and ACZ75_RS23765 and ACZ75_RS13060 and ACZ75_RS20630

139. rxn12008, EC 2.5.1.-
   Isopentenyldiphosphate + all-trans-Heptaprenyl diphosphate => PPi + H+ + Farnesylfarnesylgeraniol  (cytosol)
   Genes: ACZ75_RS13415

140. aminopeptidase, EC 3.4.13.18
   H2O + gly-asp-L <=> Glycine + L-Aspartate  (cytosol)
   Genes: (ACZ75_RS21430 and ACZ75_RS03510) or ACZ75_RS11385 or (ACZ75_RS15730 and ACZ75_RS23920)

141. Gly-Phe aminopeptidase, EC 3.4.11.2
   H2O + Gly-Phe <=> Glycine + L-Phenylalanine  (cytosol)
   Genes: (ACZ75_RS21430 and ACZ75_RS03510) or ACZ75_RS11385 or (ACZ75_RS15730 and ACZ75_RS23920)

142. aminopeptidase, EC 3.4.13.18
   H2O + L-alanylglycine <=> Glycine + L-Alanine  (cytosol)
   Genes: (ACZ75_RS21430 and ACZ75_RS03510) or ACZ75_RS11385 or (ACZ75_RS15730 and ACZ75_RS23920)

143. Gly-Try aminopeptidase, EC 3.4.11.2
   H2O + Gly-Tyr <=> Glycine + L-Tyrosine  (cytosol)
   Genes: (ACZ75_RS21430 and ACZ75_RS03510) or ACZ75_RS11385 or (ACZ75_RS15730 and ACZ75_RS23920)

144. aminopeptidase, EC 3.4.13.18
   H2O + Gly-Gln <=> Glycine + L-Glutamine  (cytosol)
   Genes: (ACZ75_RS21430 and ACZ75_RS03510) or ACZ75_RS11385 or (ACZ75_RS15730 and ACZ75_RS23920)

145. Gly-Cys aminopeptidase, EC 3.4.11.2
   H2O + Gly-Cys <=> Glycine + L-Cysteine  (cytosol)
   Genes: (ACZ75_RS21430 and ACZ75_RS03510) or ACZ75_RS11385 or (ACZ75_RS15730 and ACZ75_RS23920)

146. methionyl aminopeptidase
   H2O + gly-glu-L <=> L-Glutamate + Glycine  (cytosol)
   Genes: (ACZ75_RS21430 and ACZ75_RS03510) or ACZ75_RS11385 or (ACZ75_RS15730 and ACZ75_RS23920)

147. 10-Formyltetrahydrofolate:L-glutamate ligase (ADP-forming), EC 6.3.2.12, 6.3.2.17
   ATP + L-Glutamate + 10-Formyltetrahydrofolate => ADP + Phosphate + H+ + 10-Formyl-THF-L-glutamate  (cytosol)
   Genes: ACZ75_RS25990

148. methionyl aminopeptidase
   H2O + ala-L-glu-L <=> L-Glutamate + L-Alanine  (cytosol)
   Genes: (ACZ75_RS21430 and ACZ75_RS03510) or ACZ75_RS11385 or (ACZ75_RS15730 and ACZ75_RS23920)

149. 4-Hydroxy-L-glutamate:2-oxoglutarate aminotransferase, EC 2.6.1.23
   2-Oxoglutarate + 4-Hydroxy-L-glutamate <=> L-Glutamate + 4-Hydroxy-2-oxoglutarate  (cytosol)
   Genes: ACZ75_RS04030 and ACZ75_RS04230 and ACZ75_RS07475 and ACZ75_RS08500 and ACZ75_RS21840 and ACZ75_RS26195 and ACZ75_RS02645 and ACZ75_RS13625 and ACZ75_RS10450 and ACZ75_RS01170

150. gamma-glutamyltranspeptidase family protein, EC 2.3.2.2
   L-Glutamate + H+ + L-3-Cyanoalanine => H2O + CO2 + gamma-Glutamyl-3-aminopropiononitrile  (cytosol)
   Genes: ACZ75_RS11815

151. methionyl aminopeptidase
   H2O + ala-L-Thr-L <=> L-Alanine + L-Threonine  (cytosol)
   Genes: (ACZ75_RS21430 and ACZ75_RS03510) or ACZ75_RS11385 or (ACZ75_RS15730 and ACZ75_RS23920)

152. aminopeptidase, EC 3.4.13.18
   H2O + Ala-Gln <=> L-Alanine + L-Glutamine  (cytosol)
   Genes: (ACZ75_RS21430 and ACZ75_RS03510) or ACZ75_RS11385 or (ACZ75_RS15730 and ACZ75_RS23920)

153. aminopeptidase, EC 3.4.13.18
   H2O + ala-L-asp-L <=> L-Alanine + L-Aspartate  (cytosol)
   Genes: (ACZ75_RS21430 and ACZ75_RS03510) or ACZ75_RS11385 or (ACZ75_RS15730 and ACZ75_RS23920)

154. aminopeptidase, EC 3.4.13.18
   H2O + Ala-His <=> L-Alanine + L-Histidine  (cytosol)
   Genes: (ACZ75_RS21430 and ACZ75_RS03510) or ACZ75_RS11385 or (ACZ75_RS15730 and ACZ75_RS23920)

155. methionyl aminopeptidase
   H2O + H+ + met-L-ala-L <=> L-Alanine + L-Methionine  (cytosol)
   Genes: (ACZ75_RS21430 and ACZ75_RS03510) or ACZ75_RS11385 or (ACZ75_RS15730 and ACZ75_RS23920)

156. aminopeptidase, EC 3.4.13.18
   H2O + Gly-Met <=> Glycine + L-Methionine  (cytosol)
   Genes: (ACZ75_RS21430 and ACZ75_RS03510) or ACZ75_RS11385 or (ACZ75_RS15730 and ACZ75_RS23920)

157. Gly-Leu aminopeptidase, EC 3.4.11.2
   H2O + Gly-Leu <=> Glycine + L-Leucine  (cytosol)
   Genes: (ACZ75_RS21430 and ACZ75_RS03510) or ACZ75_RS11385 or (ACZ75_RS15730 and ACZ75_RS23920)

158. methionyl aminopeptidase
   H2O + gly-asn-L <=> Glycine + L-Asparagine  (cytosol)
   Genes: (ACZ75_RS21430 and ACZ75_RS03510) or ACZ75_RS11385 or (ACZ75_RS15730 and ACZ75_RS23920)

159. 14-methyl-trans-pentadec-2-enoyl-ACP:NADP+ oxidoreductase (A-specific), EC 1.3.1.0
   NADPH + H+ + 14-methyl-trans-pentadec-2-enoyl-ACP => NADP + 14-methyl-pentadecanoyl-ACP  (cytosol)
   Genes: ACZ75_RS11245

160. 10-methyl-trans-undec-2-enoyl-ACP:NADP+ oxidoreductase (A-specific), EC 1.3.1.0
   NADPH + H+ + 10-methyl-trans-undec-2-enoyl-ACP => NADP + 10-methyl-undecanoyl-ACP  (cytosol)
   Genes: ACZ75_RS11245

161. 10-methyl-undecanoyl-ACP:malonyl-[acyl-carrier-protein] C-acyltransferase (decarboxylating), EC 2.3.1.0
   Malonyl-acyl-carrierprotein- + 10-methyl-undecanoyl-ACP => CO2 + ACP + 12-methyl-3-oxo-tridecanoyl-ACP  (cytosol)
   Genes: ACZ75_RS19085 and ACZ75_RS05390 and ACZ75_RS18335 and ACZ75_RS01670 and ACZ75_RS01690

162. 12-methyl-3-oxo-tridecanoyl-ACP:NADP+ oxidoreductase, EC 1.1.1.0
   NADPH + H+ + 12-methyl-3-oxo-tridecanoyl-ACP <=> NADP + 12-methyl-3-hydroxy-tridecanoyl-ACP  (cytosol)
   Genes: ACZ75_RS08270 and ACZ75_RS12685 and ACZ75_RS06550 and ACZ75_RS01680 and ACZ75_RS08960 and ACZ75_RS04985 and ACZ75_RS08525 and ACZ75_RS10095 and ACZ75_RS25665

163. NAD kinase (dTTP), EC 2.7.1.23
   NAD + TTP <=> NADP + H+ + dTDP  (cytosol)
   Genes: ACZ75_RS21695

164. palmitoyl-lipoteichoic acid synthesis (n=24), linked, N-acetylglucosamine substituted, EC 2.7.8.-
   24 UDP-N-acetylglucosamine + Palmitoyllipoteichoic acid (n=24), linked, unsubstituted <=> 24 UDP + Palmitoyllipoteichoic acid (n=24), linked, N-acetyl-D-glucosamine  (cytosol)
   Genes: ACZ75_RS23110

165. methionyl aminopeptidase
   H2O + gly-pro-L => Glycine + L-Proline  (cytosol)
   Genes: (ACZ75_RS21430 and ACZ75_RS03510) or ACZ75_RS11385 or (ACZ75_RS15730 and ACZ75_RS23920)

166. (S)-2-methylbutanoyl-CoA:oxygen 2,3-oxidoreductase, EC 1.3.99.2
   O2 + 2 2-Methylbutyryl-CoA => 2 H2O + 2 Tiglyl-CoA  (cytosol)
   Genes: ACZ75_RS19645 and ACZ75_RS11770 and ACZ75_RS04795

167. FACOAL150(anteiso), EC 6.2.1.3
   ATP + CoA + fa4 => PPi + AMP + fa4coa  (cytosol)
   Genes: ACZ75_RS18630 and ACZ75_RS18300 and ACZ75_RS04820 and ACZ75_RS04810 and ACZ75_RS05710 and ACZ75_RS05695 and ACZ75_RS05455 and ACZ75_RS20950 and ACZ75_RS04080 and ACZ75_RS18080 and ACZ75_RS20945 and ACZ75_RS05700 and ACZ75_RS04070 and ACZ75_RS04310 and ACZ75_RS25640 and ACZ75_RS04315

168. 8-methyl-trans-non-2-enoyl-ACP:NADP+ oxidoreductase (A-specific), EC 1.3.1.0
   NADPH + H+ + 8-methyl-trans-non-2-enoyl-ACP => NADP + 8-methyl-nonanoyl-ACP  (cytosol)
   Genes: ACZ75_RS11245

169. 8-methyl-nonanoyl-ACP:malonyl-[acyl-carrier-protein] C-acyltransferase (decarboxylating), EC 2.3.1.0
   Malonyl-acyl-carrierprotein- + 8-methyl-nonanoyl-ACP => CO2 + ACP + 10-methyl-3-oxo-undecanoyl-ACP  (cytosol)
   Genes: ACZ75_RS19085 and ACZ75_RS05390 and ACZ75_RS18335 and ACZ75_RS01670 and ACZ75_RS01690

170. 10-methyl-3-oxo-undecanoyl-ACP:NADP+ oxidoreductase, EC 1.1.1.0
   NADPH + H+ + 10-methyl-3-oxo-undecanoyl-ACP <=> NADP + 10-methyl-3-hydroxy-undecanoyl-ACP  (cytosol)
   Genes: ACZ75_RS08270 and ACZ75_RS12685 and ACZ75_RS06550 and ACZ75_RS01680 and ACZ75_RS08960 and ACZ75_RS04985 and ACZ75_RS08525 and ACZ75_RS10095 and ACZ75_RS25665

171. 6-methyl-trans-hept-2-enoyl-ACP:NADP+ oxidoreductase (A-specific), EC 1.3.1.0
   NADPH + H+ + 6-methyl-trans-hept-2-enoyl-ACP => NADP + 6-methyl-heptanoyl-ACP  (cytosol)
   Genes: ACZ75_RS11245

172. 6-methyl-heptanoyl-ACP:malonyl-[acyl-carrier-protein] C-acyltransferase (decarboxylating), EC 2.3.1.0
   Malonyl-acyl-carrierprotein- + 6-methyl-heptanoyl-ACP => CO2 + ACP + 8-methyl-3-oxo-nonanoyl-ACP  (cytosol)
   Genes: ACZ75_RS19085 and ACZ75_RS05390 and ACZ75_RS18335 and ACZ75_RS01670 and ACZ75_RS01690

173. 8-methyl-3-oxo-nonanoyl-ACP:NADP+ oxidoreductase, EC 1.1.1.0
   NADPH + H+ + 8-methyl-3-oxo-nonanoyl-ACP <=> NADP + 8-methyl-3-hydroxy-nonanoyl-ACP  (cytosol)
   Genes: ACZ75_RS08270 and ACZ75_RS06550 and ACZ75_RS12685 and ACZ75_RS01680 and ACZ75_RS08960 and ACZ75_RS10095 and ACZ75_RS08525 and ACZ75_RS04985 and ACZ75_RS25665

174. anteisopentadecanoyl-lipoteichoic acid synthesis (n=24), linked, N-acetylglucosamine substituted, EC 2.7.8.-
   24 UDP-N-acetylglucosamine + Anteisopentadecanoyllipoteichoic acid (n=24), linked, unsubstituted <=> 24 UDP + Anteisopentadecanoyllipoteichoic acid (n=24), linked, N-acetyl-D-glucosamine  (cytosol)
   Genes: ACZ75_RS23110

175. NCAIR synthetase and NCAIR mutase
   ATP + H2CO3 + AIR => ADP + Phosphate + H+ + 5'-Phosphoribosyl-4-carboxy-5-aminoimidazole  (cytosol)
   Genes: ACZ75_RS22055 and ACZ75_RS22050

176. FMN-dependent monooxygenase (hexanesulfonate)
   O2 + FMNH2 + hexanesulfonate => H2O + FMN + H+ + Sulfite + hexanal  (cytosol)
   Genes: ACZ75_RS02725

177. 14-methyl-trans-pentadec-2-enoyl-ACP:NAD+ oxidoreductase (A-specific), EC 1.3.1.0
   NADH + H+ + 14-methyl-trans-pentadec-2-enoyl-ACP => NAD + 14-methyl-pentadecanoyl-ACP  (cytosol)
   Genes: ACZ75_RS09395 and ACZ75_RS12985

178. 4-amino-5-hydroxymethyl-2-methylpyrimidine synthetase
   H2O + AIR <=> 0.5 O2 + Phosphate + H+ + Glycolaldehyde + Toxopyrimidine  (cytosol)
   Genes: ACZ75_RS14615

179. Acetyl-CoA:carbon-dioxide ligase (ADP-forming), EC 6.4.1.2
   Acetyl-CoA + Carboxybiotin-carboxyl-carrier protein => Malonyl-CoA + Holo-[carboxylase]  (cytosol)
   Genes: ACZ75_RS25985 and ACZ75_RS08805 and ACZ75_RS05350

180. 10-methyl-trans-undec-2-enoyl-ACP:NAD+ oxidoreductase (A-specific), EC 1.3.1.0
   NADH + H+ + 10-methyl-trans-undec-2-enoyl-ACP => NAD + 10-methyl-undecanoyl-ACP  (cytosol)
   Genes: ACZ75_RS12985 and ACZ75_RS09395

181. 6-methyl-trans-hept-2-enoyl-ACP:NAD+ oxidoreductase (A-specific), EC 1.3.1.0
   NADH + H+ + 6-methyl-trans-hept-2-enoyl-ACP => NAD + 6-methyl-heptanoyl-ACP  (cytosol)
   Genes: ACZ75_RS12985 and ACZ75_RS09395

182. guanylate kinase (GMP:dATP)
   H+ + dATP + GMP <=> GDP + dADP  (cytosol)
   Genes: ACZ75_RS25260

183. RNA transcription
   => RNA transcription  (cytosol)
   Genes: ACZ75_RS01735 and ACZ75_RS17580 and ACZ75_RS20645 and ACZ75_RS17160 and ACZ75_RS16510 and ACZ75_RS09840 and ACZ75_RS23475 and ACZ75_RS13045 and ACZ75_RS17165 and ACZ75_RS12465 and ACZ75_RS17320

184. Ferrocytochrome-c:oxygen oxidoreductase, EC 1.7.2.1, 1.9.3.1
   O2 + 4 H+ + 4 Cytochrome c2+ <=> 2 H2O + 4 Cytochrome c3+  (cytosol)
   Genes: ACZ75_RS14285 or ACZ75_RS19335 or ACZ75_RS01470 or ACZ75_RS01460 or ACZ75_RS14280 or ACZ75_RS01475 or ACZ75_RS19340 or ACZ75_RS19345 or ACZ75_RS19350 or ACZ75_RS14265

185. aldehyde dehydrogenase (aminoacetaldehyde, NAD)
   H2O + NAD + Aminoacetaldehyde => NADH + Glycine + 2 H+  (cytosol)
   Genes: ACZ75_RS05450 and ACZ75_RS19250 and ACZ75_RS21835 and ACZ75_RS13690 and ACZ75_RS15465

186. aminopeptidase, EC 3.4.13.18
   H2O + Ala-Leu => L-Alanine + L-Leucine  (cytosol)
   Genes: (ACZ75_RS21430 and ACZ75_RS03510) or ACZ75_RS11385 or (ACZ75_RS15730 and ACZ75_RS23920)

187. FACOAL170(anteiso), EC 6.2.1.3
   ATP + CoA + fa12 => PPi + AMP + fa12coa  (cytosol)
   Genes: ACZ75_RS18630 and ACZ75_RS18300 and ACZ75_RS04820 and ACZ75_RS04810 and ACZ75_RS05710 and ACZ75_RS05695 and ACZ75_RS05455 and ACZ75_RS04080 and ACZ75_RS20950 and ACZ75_RS18080 and ACZ75_RS20945 and ACZ75_RS05700 and ACZ75_RS04070 and ACZ75_RS04310 and ACZ75_RS25640 and ACZ75_RS04315

188. 2-octaprenyl-6-methoxyphenol hydroxylase
   O2 + 2-Octaprenyl-6-methoxyphenol => H2O + 2-Octaprenyl-6-methoxy-1,4-benzoquinone  (cytosol)
   Genes: ACZ75_RS21345

189. Protein biosynthesis
   => Protein biosynthesis  (cytosol)
   Genes: ACZ75_RS13410 and ACZ75_RS01400 and ACZ75_RS14840 and ACZ75_RS13405 and ACZ75_RS16635 and ACZ75_RS16545 and ACZ75_RS12460 and ACZ75_RS16505 and ACZ75_RS16570 and ACZ75_RS16605 and ACZ75_RS08105 and ACZ75_RS14970 and ACZ75_RS16585 and ACZ75_RS16105 and ACZ75_RS21455 and ACZ75_RS03520 and ACZ75_RS16615 and ACZ75_RS16550 and ACZ75_RS23155 and ACZ75_RS14740 and ACZ75_RS16630 and ACZ75_RS24650 and ACZ75_RS24870 and ACZ75_RS17175 and ACZ75_RS26040 and ACZ75_RS25730 and ACZ75_RS14735 and ACZ75_RS16580 and ACZ75_RS26690 and ACZ75_RS16680 and ACZ75_RS16525 and ACZ75_RS16575 and ACZ75_RS13445 and ACZ75_RS01660 and ACZ75_RS17180 and ACZ75_RS22310 and ACZ75_RS17170 and ACZ75_RS03255 and ACZ75_RS16515 and ACZ75_RS16520 and ACZ75_RS16600 and ACZ75_RS08815 and ACZ75_RS08800 and ACZ75_RS16610 and ACZ75_RS11515 and ACZ75_RS16560 and ACZ75_RS16620 and ACZ75_RS16565 and ACZ75_RS00470 and ACZ75_RS03265 and ACZ75_RS07290 and ACZ75_RS14965 and ACZ75_RS14710 and ACZ75_RS16665 and ACZ75_RS14635 and ACZ75_RS03240 and ACZ75_RS03250 and ACZ75_RS26035 and ACZ75_RS14975 and ACZ75_RS14900 and ACZ75_RS16540 and ACZ75_RS16625 and ACZ75_RS16590 and ACZ75_RS03260 and ACZ75_RS16555 and ACZ75_RS26025 and ACZ75_RS24655 and ACZ75_RS16685 and ACZ75_RS09665 and ACZ75_RS23460 and ACZ75_RS16595 and ACZ75_RS01420 and ACZ75_RS04350 and ACZ75_RS23160 and ACZ75_RS12535

190. Octodecanoyl-ACP:NADP+ oxidoreductase (A-specific), EC 1.3.1.0
   NADPH + H+ + trans-Octodec-2-enoyl-ACP => NADP + Octodecanoyl-ACP  (cytosol)
   Genes: ACZ75_RS11245

191. 4-methyl-trans-pent-2-enoyl-ACP:NADP+ oxidoreductase (A-specific), EC 1.3.1.0
   NADPH + H+ + 4-methyl-trans-pent-2-enoyl-ACP => NADP + 4-methyl-pentanoyl-ACP  (cytosol)
   Genes: ACZ75_RS11245

192. 4-methyl-pentanoyl-ACP:malonyl-[acyl-carrier-protein] C-acyltransferase (decarboxylating), EC 2.3.1.0
   Malonyl-acyl-carrierprotein- + 4-methyl-pentanoyl-ACP => CO2 + ACP + 6-methyl-3-oxo-heptanoyl-ACP  (cytosol)
   Genes: ACZ75_RS19085 and ACZ75_RS05390 and ACZ75_RS18335 and ACZ75_RS01670 and ACZ75_RS01690

193. 6-methyl-3-oxo-heptanoyl-ACP:NADP+ oxidoreductase, EC 1.1.1.0
   NADPH + H+ + 6-methyl-3-oxo-heptanoyl-ACP <=> NADP + 6-methyl-3-hydroxy-heptanoyl-ACP  (cytosol)
   Genes: ACZ75_RS08270 and ACZ75_RS01680 and ACZ75_RS06550 and ACZ75_RS12685 and ACZ75_RS08960 and ACZ75_RS04985 and ACZ75_RS08525 and ACZ75_RS10095 and ACZ75_RS25665

194. 12-methyl-trans-tridec-2-enoyl-ACP:NADP+ oxidoreductase (A-specific), EC 1.3.1.0
   NADPH + H+ + 12-methyl-trans-tridec-2-enoyl-ACP => NADP + 12-methyl-tridecanoyl-ACP  (cytosol)
   Genes: ACZ75_RS11245

195. 12-methyl-tridecanoyl-ACP:malonyl-[acyl-carrier-protein] C-acyltransferase (decarboxylating), EC 2.3.1.0
   Malonyl-acyl-carrierprotein- + 12-methyl-tridecanoyl-ACP => CO2 + ACP + 14-methyl-3-oxo-pentadecanoyl-ACP  (cytosol)
   Genes: ACZ75_RS19085 and ACZ75_RS05390 and ACZ75_RS18335 and ACZ75_RS01670 and ACZ75_RS01690

196. 14-methyl-3-oxo-pentadecanoyl-ACP:NADP+ oxidoreductase, EC 1.1.1.0
   NADPH + H+ + 14-methyl-3-oxo-pentadecanoyl-ACP <=> NADP + 14-methyl-3-hydroxy-pentadecanoyl-ACP  (cytosol)
   Genes: ACZ75_RS08270 and ACZ75_RS06550 and ACZ75_RS12685 and ACZ75_RS01680 and ACZ75_RS08960 and ACZ75_RS04985 and ACZ75_RS08525 and ACZ75_RS10095 and ACZ75_RS25665

197. FMNH2-dependent monooxygenase (butanesulfonate), EC 1.14.14.5
   O2 + FMNH2 + butanesulfonate => H2O + FMN + H+ + Sulfite + Butanal  (cytosol)
   Genes: ACZ75_RS02725

198. ATP:D-fructose 6-phosphotransferase, EC 2.7.1.1, 2.7.1.4
   ATP + D-Fructose <=> ADP + H+ + D-fructose-6-phosphate  (cytosol)
   Genes: ACZ75_RS21245

199. D-glucose-6-phosphate aldose-ketose-isomerase, EC 5.3.1.9
   D-glucose-6-phosphate <=> D-fructose-6-phosphate  (cytosol)
   Genes: ACZ75_RS25400

200. 2-Acetolactate methylmutase, EC 5.4.99.3
   ALCTT <=> 2-Oxo-3-hydroxyisovalerate  (cytosol)
   Genes: ACZ75_RS06240 and ACZ75_RS00440

201. 3-Oxooctodecanoyl-ACP:malonyl-[acyl-carrier-protein] C-acyltransferase (decarboxylating), EC 2.3.1.0
   hexadecanoyl-acp + Malonyl-acyl-carrierprotein- => CO2 + ACP + 3-Oxooctodecanoyl-ACP  (cytosol)
   Genes: ACZ75_RS19085 and ACZ75_RS05390 and ACZ75_RS18335 and ACZ75_RS01670 and ACZ75_RS01690

202. 3-Hydroxyoctodecanoyl-ACP:NADP+ oxidoreductase, EC 1.1.1.0
   NADPH + H+ + 3-Oxooctodecanoyl-ACP <=> NADP + 3-Hydroxyoctodecanoyl-ACP  (cytosol)
   Genes: ACZ75_RS08270 and ACZ75_RS01680 and ACZ75_RS06550 and ACZ75_RS12685 and ACZ75_RS08960 and ACZ75_RS04985 and ACZ75_RS08525 and ACZ75_RS10095 and ACZ75_RS25665

203. isopentadecanoyl-lipoteichoic acid synthesis (n=24), linked, N-acetylglucosamine substituted, EC 2.7.8.-
   24 UDP-N-acetylglucosamine + Isopentadecanoyllipoteichoic acid (n=24), linked, unsubstituted <=> 24 UDP + Isopentadecanoyllipoteichoic acid (n=24), linked, N-acetyl-D-glucosamine  (cytosol)
   Genes: ACZ75_RS23110

204. rxn04132
   H2O + 5-Hydroxyisourate => CO2 + H+ + (R)-Allantoin  (cytosol)

205. isoheptadecanoyl-lipoteichoic acid synthesis (n=24), linked, N-acetylglucosamine substituted, EC 2.7.8.-
   24 UDP-N-acetylglucosamine + Isoheptadecanoyllipoteichoic acid (n=24), linked, unsubstituted <=> 24 UDP + Isoheptadecanoyllipoteichoic acid (n=24), linked, N-acetyl-D-glucosamine  (cytosol)
   Genes: ACZ75_RS23110

206. FACOAL140(ISO), EC 6.2.1.3
   ATP + CoA + fa1 => PPi + AMP + fa1coa  (cytosol)
   Genes: ACZ75_RS18630 and ACZ75_RS18300 and ACZ75_RS04820 and ACZ75_RS04810 and ACZ75_RS05710 and ACZ75_RS20950 and ACZ75_RS05455 and ACZ75_RS04080 and ACZ75_RS05695 and ACZ75_RS20945 and ACZ75_RS18080 and ACZ75_RS05700 and ACZ75_RS04070 and ACZ75_RS04310 and ACZ75_RS25640 and ACZ75_RS04315

207. Nitrous-oxide:(acceptor) oxidoreductase (NO-forming), EC 1.7.99.7
   Quinol + 2 NO <=> H2O + Chinone + Nitrous oxide  (cytosol)
   Genes: ACZ75_RS02350

208. Nitrogen:(NAD) oxidoreductase (N2O-forming), EC 1.7.99.6
   NADH + H+ + Nitrous oxide => H2O + NAD + N2  (cytosol)
   Genes: ACZ75_RS02130

209. 4-methyl-trans-pent-2-enoyl-ACP:NAD+ oxidoreductase (A-specific), EC 1.3.1.0
   NADH + H+ + 4-methyl-trans-pent-2-enoyl-ACP => NAD + 4-methyl-pentanoyl-ACP  (cytosol)
   Genes: ACZ75_RS09395 and ACZ75_RS12985

210. 12-methyl-trans-tridec-2-enoyl-ACP:NAD+ oxidoreductase (A-specific), EC 1.3.1.0
   NADH + H+ + 12-methyl-trans-tridec-2-enoyl-ACP => NAD + 12-methyl-tridecanoyl-ACP  (cytosol)
   Genes: ACZ75_RS12985 and ACZ75_RS09395

211. Glycerone phosphate phosphohydrolase (alkaline optimum), EC 3.1.3.1, 3.1.3.2
   H2O + Glycerone-phosphate => Phosphate + Glycerone  (cytosol)
   Genes: ACZ75_RS16850 and ACZ75_RS23865 and ACZ75_RS04875 and ACZ75_RS23735 and ACZ75_RS15480 and ACZ75_RS00445 and ACZ75_RS06555 and ACZ75_RS15485 and ACZ75_RS20480 and ACZ75_RS22830 and ACZ75_RS26380 and ACZ75_RS26460 and ACZ75_RS22835 and ACZ75_RS10945 and ACZ75_RS18520 and ACZ75_RS17760 and ACZ75_RS24365 and ACZ75_RS08910

212. glycerol-3-phosphate: acyl-coa acyltransferase (16:0), EC 2.3.1.15
   H+ + Glycerol-3-phosphate + Palmitoyl-CoA => CoA + 1-hexadecanoyl-sn-glycerol 3-phosphate  (cytosol)
   Genes: ACZ75_RS01665 and ACZ75_RS23400

213. palmitoyl-1-acylglycerol-3-phosphate O-acyltransferase, EC 2.3.1.51
   Palmitoyl-CoA + 1-hexadecanoyl-sn-glycerol 3-phosphate => CoA + 1,2-dihexadecanoyl-sn-glycerol 3-phosphate  (cytosol)
   Genes: ACZ75_RS23145 and ACZ75_RS08250 and ACZ75_RS23080

214. 4a-hydroxytetrahydrobiopterin hydro-lyase, EC 4.2.1.96
   4a-Hydroxytetrahydrobiopterin <=> H2O + Dihydrobiopterin  (cytosol)
   Genes: ACZ75_RS11150

215. FACOAL170(ISO), EC 6.2.1.3
   ATP + CoA + fa11 => PPi + AMP + fa11coa  (cytosol)
   Genes: ACZ75_RS18630 and ACZ75_RS18300 and ACZ75_RS04820 and ACZ75_RS04810 and ACZ75_RS05710 and ACZ75_RS05455 and ACZ75_RS20950 and ACZ75_RS04080 and ACZ75_RS05695 and ACZ75_RS20945 and ACZ75_RS18080 and ACZ75_RS05700 and ACZ75_RS04070 and ACZ75_RS04310 and ACZ75_RS25640 and ACZ75_RS04315

216. stearoyl-lipoteichoic acid synthesis (n=24), linked, N-acetylglucosamine substituted, EC 2.7.8.-
   24 UDP-N-acetylglucosamine + Stearoyllipoteichoic acid (n=24), linked, unsubstituted <=> 24 UDP + Stearoyllipoteichoic acid (n=24), linked, N-acetyl-D-glucosamine  (cytosol)
   Genes: ACZ75_RS23110

217. FACOAL150(ISO), EC 6.2.1.3
   ATP + CoA + fa3 => PPi + AMP + fa3coa  (cytosol)
   Genes: ACZ75_RS18630 and ACZ75_RS18300 and ACZ75_RS04820 and ACZ75_RS04810 and ACZ75_RS05710 and ACZ75_RS05455 and ACZ75_RS20950 and ACZ75_RS04080 and ACZ75_RS05695 and ACZ75_RS20945 and ACZ75_RS18080 and ACZ75_RS05700 and ACZ75_RS04070 and ACZ75_RS04310 and ACZ75_RS25640 and ACZ75_RS04315

218. Dihydrolipoamide:NAD+ oxidoreductase, EC 1.8.1.4
   NAD + Dihydrolipoamide <=> NADH + H+ + Lipoamide  (cytosol)
   Genes: ACZ75_RS03980 or ACZ75_RS19905 or ACZ75_RS26595 or ACZ75_RS24470

219. isohexadecanoyl-lipoteichoic acid synthesis (n=24), linked, N-acetylglucosamine substituted, EC 2.7.8.-
   24 UDP-N-acetylglucosamine + Isohexadecanoyllipoteichoic acid (n=24), linked, unsubstituted <=> 24 UDP + Isohexadecanoyllipoteichoic acid (n=24), linked, N-acetyl-D-glucosamine  (cytosol)
   Genes: ACZ75_RS23110

220. 8-methyl-trans-non-2-enoyl-ACP:NAD+ oxidoreductase (A-specific), EC 1.3.1.0
   NADH + H+ + 8-methyl-trans-non-2-enoyl-ACP => NAD + 8-methyl-nonanoyl-ACP  (cytosol)
   Genes: ACZ75_RS09395 and ACZ75_RS12985

221. rxn04133
   H2O + 5-Hydroxyisourate => CO2 + H+ + Allantoin  (cytosol)

222. myristoyl-lipoteichoic acid synthesis (n=24), linked, N-acetylglucosamine substituted, EC 2.7.8.-
   24 UDP-N-acetylglucosamine + Myristoyllipoteichoic acid (n=24), linked, unsubstituted <=> 24 UDP + Myristoyllipoteichoic acid (n=24), linked, N-acetyl-D-glucosamine  (cytosol)
   Genes: ACZ75_RS23110

223. protein-dithiol:NADP+ oxidoreductase, EC 1.8.1.8
   NADP + Protein dithiol <=> NADPH + H+ + Protein disulfide  (cytosol)
   Genes: ACZ75_RS16495

224. Cystathionine L-homocysteine-lyase (deaminating), EC 4.4.1.8
   H2O + Cystathionine => NH3 + Pyruvate + Homocysteine  (cytosol)
   Genes: ACZ75_RS07425

225. 2-Acetolactate pyruvate-lyase (carboxylating), EC 2.2.1.6
   TPP + ALCTT <=> Pyruvate + 2-Hydroxyethyl-ThPP  (cytosol)
   Genes: ACZ75_RS00435 and ACZ75_RS00430

226. (S)-2-Aceto-2-hydroxybutanoate pyruvate-lyase (carboxylating), EC 2.2.1.6
   2-Oxobutyrate + 2-Hydroxyethyl-ThPP <=> TPP + 2-Aceto-2-hydroxybutanoate  (cytosol)
   Genes: ACZ75_RS00435 and ACZ75_RS00430

227. trans-Octodec-2-enoyl-ACP:NAD+ oxidoreductase (A-specific), EC 1.3.1.0
   NADH + H+ + trans-Octodec-2-enoyl-ACP => NAD + Octodecanoyl-ACP  (cytosol)
   Genes: ACZ75_RS12985 and ACZ75_RS09395

228. 2-Methylpropanoyl-CoA:oxygen 2,3-oxidoreductase, EC 1.3.99.2
   O2 + 2 Isobutyryl-CoA => 2 H2O + 2 Methacrylyl-CoA  (cytosol)
   Genes: ACZ75_RS19645 and ACZ75_RS11770 and ACZ75_RS04795

229. isotetradecanoyl-lipoteichoic acid synthesis (n=24), linked, N-acetylglucosamine substituted, EC 2.7.8.-
   24 UDP-N-acetylglucosamine + Isotetradecanoyllipoteichoic acid (n=24), linked, unsubstituted <=> 24 UDP + Isotetradecanoyllipoteichoic acid (n=24), linked, N-acetyl-D-glucosamine  (cytosol)
   Genes: ACZ75_RS23110

230. S-Adenosyl-L-methionine hydrolase, EC 3.3.1.2
   H+ + 5-Methylthioadenosine + L-Homoserine => H2O + S-Adenosyl-L-methionine  (cytosol)

231. Methyltransferase, EC 2.1.1.-
   S-Adenosyl-L-methionine + Tetrahydropteroyltri-L-glutamate => S-Adenosyl-homocysteine + H+ + 5-Methyltetrahydropteroyltri-L-glutamate  (cytosol)
   Genes: ACZ75_RS18460

232. menaquinone biosynthesis protein-related, EC 2.5.1.64, 4.1.1.71, 4.1.3.-
   2-Oxoglutarate + H+ + Isochorismate => CO2 + Pyruvate + SHCHC  (cytosol)

233. peptide-methionine:thioredoxin-disulfide S-oxidoreductase, EC 1.8.4.12
   H2O + trdox + Peptide-L-methionine <=> trdrd + Peptide-L-methionine (R)-S-oxide  (cytosol)
   Genes: ACZ75_RS05990

234. hydrogen peroxide reductase (thioredoxin), EC 1.11.1.-
   H2O2 + trdrd => 2 H2O + trdox  (cytosol)
   Genes: ACZ75_RS23235 and ACZ75_RS22320 and ACZ75_RS02640